# Coenzyme metabolism > iron-sulfur cluster assembly machinery > mitochondrial ISC system > assembly phase > scaffold protein (ISU)

Organism: Helianthus annuus
Source: MapMan bin assignment (PLAZA 5.0)

Genes assigned to this bin (2):
- HanXRQChr09g0272161
- HanXRQChr16g0504321

Identifier: 7.11.2.1.2
Parent bin: Coenzyme metabolism > iron-sulfur cluster assembly machinery > mitochondrial ISC system > assembly phase
